One subsystem of EMBL GEMs Vibrio nigripulchritudo SFn1, a genome-scale metabolic model of Vibrio nigripulchritudo SFn1: 6 reactions and 4 genes.
The model file names no subsystems; reactions are grouped by the subsystem or pathway that their identifiers have in BiGG, VMH, KEGG or MetaCyc, so a group may be only a fragment of its pathway.

1. Acetyl CoA C acyltransferase  decanoyl CoA, EC 2.3.1.16
   Acetyl-CoA + Decanoyl CoA <-> 3-Oxododecanoyl-CoA + CoA  (cytosol)

2. Acetyl CoA C acyltransferase  dodecanoyl CoA
   Acetyl-CoA + Dodecanoyl CoA n C120CoA <-> 3-Oxotetradecanoyl-CoA + CoA  (cytosol)

3. Acyl CoA dehydrogenase  2 methylbutnoyl CoA, EC 1.3.99.2
   O2 + 2 2-Methylbutanoyl-CoA -> 2 H2O + 2 Trans-2-Methylbut-2-enoyl-CoA  (cytosol)
   Genes: WP_022560894.1

4. Acyl CoA dehydrogenase  decanoyl CoA, EC 1.1.1, 1.3.99.3
   NAD+ + Decanoyl CoA <-> Trans-Dec-2-enoyl-CoA + H+ + NADH  (cytosol)
   Genes: WP_022550113.1 or WP_022560894.1

5. Acyl CoA dehydrogenase  dodecanoyl CoA
   NAD+ + Dodecanoyl CoA n C120CoA <-> H+ + NADH + Trans Dodec 2 enoyl CoA  (cytosol)
   Genes: WP_022550113.1 or WP_022560894.1

6. B-ketoacyl synthetase (n-C14:0), EC 2.3.1.41
   Acetyl-CoA + 17 H+ + 6 Malonyl-CoA + 12 NADPH -> 6 CO2 + 7 CoA + 5 H2O + 12 NADP+ + Tetradecanoate (n-C14:0)  (cytosol)
   Genes: WP_022550276.1 and WP_022561423.1

Subsystem: Lipids